Organism: Dioscorea dumetorum
Source: MapMan bin assignment (PLAZA 5.0)

Genes assigned to this bin (1):
- DDU469G0230

MapMan bin: Protein biosynthesis > organelle machinery > plastidial ribosome > plastidial ribosome-associated proteins > ribosome biogenesis factor (RsgA)
Identifier: 17.7.2.3.4
Parent bin: Protein biosynthesis > organelle machinery > plastidial ribosome > plastidial ribosome-associated proteins
